Organism: Thraustotheca clavata. Proteins placed by automatic annotation (unreviewed entries).

Sub-pathway: AMP from adenine
Step 1 of 1: adenine phosphoribosyltransferase (EC 2.4.2.7). Genes: THRCLA_02245 (A0A1W0A5T5)
  AMP + diphosphate = 5-phospho-alpha-D-ribose 1-diphosphate + adenine [RHEA:16609]

Sub-pathway: AMP from adenosine
Step 1 of 1: adenosine kinase (EC 2.7.1.20). Genes: THRCLA_05716 (A0A1V9ZV42), THRCLA_03707 (A0A1W0A162)
  adenosine + ATP = AMP + ADP + H(+) [RHEA:20824]

Pathway: AMP biosynthesis via salvage pathway (purine metabolism) in Thraustotheca clavata.
